Organism: Pycnonotus jocosus. Proteins placed by automatic annotation (unreviewed entries).

Sub-pathway: (R)-lactate from methylglyoxal
Step 1 of 2: lactoylglutathione lyase (EC 4.4.1.5). Genes: Glo1 (PYCJOC_R01175, A0A7L2NH89)
  (R)-S-lactoylglutathione = methylglyoxal + glutathione [RHEA:19069]

Pathway: methylglyoxal degradation (secondary metabolite metabolism) in Pycnonotus jocosus.
